A KEGG organism pathway
Organism: Robiginitalea biformata (Prokaryotes > Bacteria > Bacteroidota > Robiginitalea)
The steps and any description are KEGG's general ones. This genome's genes are matched to them by orthology.

Interactions and regulation (reference wiring, genes placed by orthology):
Key: -> activation, -| inhibition, => induced expression, =| repressed expression, --- binding, -+- dissociation, ..> indirect effect, -/- lost interaction, ... state change.
RB2501_14949 [moaD] --- RB2501_14934 [moeZR]
RB2501_14949 [moaD] -> RB2501_05280 [MOCS2B]
RB2501_06270 [iscS]/RB2501_11767 [iscS] -> RB2501_14934 [moeZR]

Genes:
RB2501_06270: IscS [K04487; EC 2.8.1.7]
RB2501_11767: Aminotransferase, class V [K04487; EC 2.8.1.7]
RB2501_12552: tRNA (5-methylaminomethyl-2-thiouridylate)-methyltransferase [K00566; EC 2.8.1.13]
RB2501_05280: molybdopterinconverting factor, subunit [K03635; EC 2.8.1.12]
RB2501_14944: molybdenum cofactor biosynthesis protein (MoaA) [K03639; EC 4.1.99.22]
RB2501_14949: hypothetical protein [K03636]
RB2501_14934: molybdopterin biosynthesis protein MoeB [K21147; EC 2.7.7.80, 2.7.7.-, 2.8.1.11, 2.8.1.-]
RB2501_05275: molybdenum cofactor biosynthesis protein C [K03637; EC 4.6.1.17]

The pathway described above: Sulfur relay system - Robiginitalea biformata
KEGG pathway rbi04122
Class: Genetic Information Processing > Folding, sorting and degradation
